16S rRNA modification in Catenovulum sediminis WS1-A

Genome GCF_007289895.1 (Gammaproteobacteria); 12 of 16 orthologous groups present.

- RsmA, 16S rRNA A1518 and A1519 N6-dimethyltransferase RsmA/KsgA/DIM1 (COG0030; EC 2.1.1.182): FNT16_RS05550 (WP_143870600.1, 264 aa)
  adenosine(1518)/adenosine(1519) in 16S rRNA + 4 S-adenosyl-L-methionine = N(6)-dimethyladenosine(1518)/N(6)-dimethyladenosine(1519) in 16S rRNA + 4 S-adenosyl-L-homocysteine + 4 H(+)
- RsmB, 16S rRNA C967 or C1407 C5-methylase, RsmB/RsmF family (COG0144; EC 2.1.1.176): FNT16_RS00085 (WP_143869636.1, 477 aa), FNT16_RS05735 (WP_143870631.1, 432 aa), FNT16_RS14660 (WP_143872279.1, 441 aa)
  cytidine(967) in 16S rRNA + S-adenosyl-L-methionine = 5-methylcytidine(967) in 16S rRNA + S-adenosyl-L-homocysteine + H(+)
- RsmC, 16S rRNA G1207 or 23S rRNA G1835 methylase RsmC/RlmG (COG2813; EC 2.1.1.172;EC 2.1.1.174): FNT16_RS08890 (WP_246072183.1, 309 aa), FNT16_RS17250 (WP_185976632.1, 374 aa)
  guanosine(1207) in 16S rRNA + S-adenosyl-L-methionine = N(2)-methylguanosine(1207) in 16S rRNA + S-adenosyl-L-homocysteine + H(+); guanosine(1835) in 23S rRNA + S-adenosyl-L-methionine = N(2)-methylguanosine(1835) in 23S rRNA + S-adenosyl-L-homocysteine + H(+)
- RsmD, 16S rRNA G966 N2-methylase RsmD (COG0742; EC 2.1.1.171): FNT16_RS09975 (WP_143871448.1, 209 aa)
  guanosine(966) in 16S rRNA + S-adenosyl-L-methionine = N(2)-methylguanosine(966) in 16S rRNA + S-adenosyl-L-homocysteine + H(+)
- RsmE, 16S rRNA U1498 N3-methylase RsmE (COG1385; EC 2.1.1.193): FNT16_RS08435 (WP_143871179.1, 243 aa)
  uridine(1498) in 16S rRNA + S-adenosyl-L-methionine = N(3)-methyluridine(1498) in 16S rRNA + S-adenosyl-L-homocysteine + H(+)
- RsmG, 16S rRNA G527 N7-methylase RsmG (COG0357; EC 2.1.1.170): FNT16_RS06395 (WP_143870762.1, 213 aa)
  guanosine(527) in 16S rRNA + S-adenosyl-L-methionine = N(7)-methylguanosine(527) in 16S rRNA + S-adenosyl-L-homocysteine
- RmsH, 16S rRNA C1402 N4-methylase RsmH (COG0275; EC 2.1.1.199): FNT16_RS08325 (WP_143871158.1, 313 aa)
  cytidine(1402) in 16S rRNA + S-adenosyl-L-methionine = N(4)-methylcytidine(1402) in 16S rRNA + S-adenosyl-L-homocysteine + H(+)
- RsmI, 16S rRNA C1402 (ribose-2'-O) methylase RsmI (COG0313; EC 2.1.1.198): FNT16_RS04420 (WP_143870408.1, 276 aa)
  cytidine(1402) in 16S rRNA + S-adenosyl-L-methionine = 2'-O-methylcytidine(1402) in 16S rRNA + S-adenosyl-L-homocysteine + H(+)
- RimM, 16S rRNA maturation factor RimM (COG0806): FNT16_RS15655 (WP_143872462.1, 176 aa)
- RsuA, 16S rRNA U516 or 23S rRNA U2605 pseudouridylate synthase RsuA (COG1187; EC 5.4.99.19): FNT16_RS00510 (WP_143869708.1, 206 aa), FNT16_RS08655 (WP_143871218.1, 238 aa), FNT16_RS15560 (WP_143872445.1, 291 aa)
  uridine(516) in 16S rRNA = pseudouridine(516) in 16S rRNA
- YbeY, 16S rRNA maturation RNase YbeY (COG0319): FNT16_RS02910 (WP_143870144.1, 165 aa)
- RlmE, 16S rRNA U1369 methylase RlmE/FtsJ (COG0293): FNT16_RS10830 (WP_143871598.1, 209 aa)
Not found in this genome: IMP4 (COG2136), Nop10 (COG2260), Tsr3 (COG2042), GAR1 (COG3277)
